A KEGG organism pathway
Organism: Emydura macquarii macquarii (eastern short-necked turtle) (Eukaryotes > Animals > Reptiles > Testudines)
Derived from the reference map by orthology, which does not show that the pathway is active here.
Only part of this genome's gene assignments is listed here.

## Genes
- FUT8 (137159438): glycoprotein 6-alpha-L-fucosyltransferase [K00717; EC 2.4.1.68]
- 137150494: N-acetyllactosaminide beta-1,3-N-acetylglucosaminyltransferase [K00741; EC 2.4.1.149]
- B3GNT2 (137164374): N-acetyllactosaminide beta-1,3-N-acetylglucosaminyltransferase [K00741; EC 2.4.1.149]
- ST3GAL3 (137166135): N-acetyllactosaminide alpha-2,3-sialyltransferase (sialyltransferase 6) [K00781; EC 2.4.3.6]
- CHST1 (137159392): keratan sulfate 6-sulfotransferase 1 [K01022; EC 2.8.2.21]
- ST3GAL2 (137156448): beta-galactoside alpha-2,3-sialyltransferase (sialyltransferase 4B) [K03368; EC 2.4.3.2, 2.4.3.4]
- CHST2 (137158466): carbohydrate 6-sulfotransferase 2 [K04745; EC 2.8.2.-]
- CHST4 (137149822): carbohydrate 6-sulfotransferase 4 [K04746; EC 2.8.2.-]
- B4GALT1 (137156462): beta-1,4-galactosyltransferase 1 [K07966; EC 2.4.1.22, 2.4.1.90, 2.4.1.38, 2.4.1.-]
- B4GALT2 (137166182): beta-1,4-galactosyltransferase 2 [K07967; EC 2.4.1.22, 2.4.1.90, 2.4.1.38, 2.4.1.-]
- 137149812: carbohydrate 6-sulfotransferase 6 [K09671; EC 2.8.2.-]

This pathway is Glycosaminoglycan biosynthesis - keratan sulfate - Emydura macquarii macquarii (eastern short-necked turtle).
KEGG pathway emq00533
Class: Metabolism > Glycan biosynthesis and metabolism

Keratan sulfate (KS) is a glycosaminoglycan with the basic disaccharide unit of N-acetyllactosamine, Gal(b1-4)GlcNAc(b1-3), with sulfate esters at C-6 of GlcNAc and Gal residues. There are two types of KS distinguished by the protein linkage: type I for N-linked via the N-glycan core structure and type II for O-linked via the O-glycan core 2 structure.
